A KEGG organism pathway
Organism: Lactobacillus crispatus (Prokaryotes > Bacteria > Bacilli > Lactobacillus)
The steps and any description are KEGG's general ones. This genome's genes are matched to them by orthology.

Reactions:
  Nicotinate D-ribonucleotide <=> Deamino-NAD+. ATP + Nicotinate D-ribonucleotide <=> Diphosphate + Deamino-NAD+ (R03005, EC 2.7.7.18). Catalysed by nicotinate-nucleotide adenylyltransferase: nadD (LCRIS_01505).
  Deamino-NAD+ => NAD+. ATP + Deamino-NAD+ + Ammonia <=> AMP + Diphosphate + NAD+ (R00189, EC 6.3.1.5). Catalysed by NAD+ synthase: nadE (LCRIS_00520).
  Succinate semialdehyde => Succinate. Succinate semialdehyde + NAD+ + H2O <=> Succinate + NADH + H+ (R00713, EC 1.2.1.16). Catalysed by succinate-semialdehyde dehydrogenase / glutarate-semialdehyde dehydrogenase: gabD (LCRIS_01661).
  Succinate semialdehyde => Succinate. Succinate semialdehyde + NADP+ + H2O <=> Succinate + NADPH + H+ (R00714, EC 1.2.1.16, 1.2.1.79). Catalysed by succinate-semialdehyde dehydrogenase / glutarate-semialdehyde dehydrogenase: gabD.
  Nicotinate D-ribonucleotide <=> Nicotinate. Nicotinate D-ribonucleotide + Diphosphate + ADP + Orthophosphate <=> Nicotinate + 5-Phospho-alpha-D-ribose 1-diphosphate + ATP + H2O + H+ (R01724, EC 6.3.4.21). Catalysed by nicotinate phosphoribosyltransferase: pncB (LCRIS_00519).
  Nicotinamide D-ribonucleotide <=> NAD+. ATP + Nicotinamide D-ribonucleotide <=> Diphosphate + NAD+ (R00137, EC 2.7.7.18). Catalysed by nicotinate-nucleotide adenylyltransferase: nadD.
  NAD+ => NADP+. ATP + NAD+ <=> ADP + NADP+ (R00104, EC 2.7.1.23). Catalysed by NAD+ kinase: ppnK (LCRIS_00659).
  NAD+ => Nicotinamide. NAD+ + Histone N6-acetyl-L-lysine + H2O <=> Nicotinamide + Histone-L-lysine + O-Acetyl-ADP-ribose + H+ (R10633, EC 2.3.1.286). Catalysed by NAD-dependent protein deacetylase/lipoamidase: npdA (LCRIS_00103).
  NAD+ => Nicotinamide. NAD+ + Protein N6-acetyl-L-lysine + H2O <=> Nicotinamide + Protein lysine + O-Acetyl-ADP-ribose + H+ (R10634, EC 2.3.1.286). Catalysed by NAD-dependent protein deacetylase/lipoamidase: npdA.

Name of this pathway: Nicotinate and nicotinamide metabolism - Lactobacillus crispatus
KEGG pathway lcr00760
Class: Metabolism > Metabolism of cofactors and vitamins
